# Arachidonic acid metabolism - Mesocricetus auratus (golden hamster)
KEGG pathway maua00590
Organism: Mesocricetus auratus (golden hamster) (Eukaryotes > Animals > Mammals > Rodents)
Genes are placed on KEGG's reference pathway by orthology. The organism may not use every step.
Class: Metabolism > Lipid metabolism

Reactions:
- Phosphatidylcholine <=> Arachidonate. Phosphatidylcholine + H2O <=> 1-Acyl-sn-glycero-3-phosphocholine + Arachidonate (R01317, EC 3.1.1.4). Catalysed by secretory phospholipase A2: Pla2g12b (101824423), Pla2g1b (101825423), 101825945, 101826201, Pla2g12a (101826301), 101826466, Pla2g2a (101828046), Pla2g3 (101831478), Pla2g2c (101831880), Pla2g2f (101832129), Pla2g5 (101832393), Pla2g2d (101832661), Pla2g2e (101832924), Pla2g10 (101833194), 121134044, 121143875; phospholipase B1, membrane-associated: Plb1 (101828188); cytosolic phospholipase A2: Pla2g4f (101823333), Pla2g4a (101823470), Pla2g4e (101823598), 101830126, Pla2g4d (101831898), Pla2g4b (101832415); calcium-independent phospholipase A2: Pla2g6 (101833819); HRAS-like suppressor 3: 101830643.
- Arachidonate => Prostaglandin G2. Arachidonate + 2 Oxygen <=> Prostaglandin G2 (R01590, EC 1.14.99.1). Catalysed by prostaglandin-endoperoxide synthase 1: Ptgs1 (101832135); prostaglandin-endoperoxide synthase 2: Ptgs2 (101823908).
- Prostaglandin G2 => Prostaglandin H2. Prostaglandin H2 + Acceptor + H2O <=> Prostaglandin G2 + Reduced acceptor (R00073, EC 1.14.99.1). Catalysed by prostaglandin-endoperoxide synthase 1: Ptgs1; prostaglandin-endoperoxide synthase 2: Ptgs2.
- Prostaglandin F2alpha => 15-Keto-prostaglandin F2alpha. Prostaglandin F2alpha + NAD+ <=> 15-Keto-prostaglandin F2alpha + NADH + H+ (R02683, EC 1.1.1.141). Catalysed by 15-hydroxyprostaglandin dehydrogenase (NAD): Hpgd (101829533).
- Prostaglandin H2 <=> Prostaglandin E2 (R02265, EC 5.3.99.3). Catalysed by microsomal prostaglandin-E synthase 2: Ptges2 (101829862); microsomal prostaglandin-E synthase 1: Ptges (101830828); cytosolic prostaglandin-E synthase: Ptges3 (101829189), 121134667.
- Prostaglandin E2 => (5Z,13E)-11alpha-Hydroxy-9,15-dioxoprost-5,13-dienoate. Prostaglandin E2 + NAD+ <=> (5Z,13E)-11alpha-Hydroxy-9,15-dioxoprost-5,13-dienoate + NADH + H+ (R02580, EC 1.1.1.141). Catalysed by 15-hydroxyprostaglandin dehydrogenase (NAD): Hpgd.
- (5Z,13E)-11alpha-Hydroxy-9,15-dioxoprost-5,13-dienoate => (5Z)-11alpha-Hydroxy-9,15-dioxoprostanoate. (5Z)-11alpha-Hydroxy-9,15-dioxoprostanoate + NAD+ <=> (5Z,13E)-11alpha-Hydroxy-9,15-dioxoprost-5,13-dienoate + NADH + H+ (R04556, EC 1.3.1.48). Catalysed by prostaglandin reductase 3: Ptgr3 (101843913); prostaglandin reductase 1: Ptgr1 (101825440); prostaglandin reductase 2: Ptgr2 (101837837).
- (5Z,13E)-11alpha-Hydroxy-9,15-dioxoprost-5,13-dienoate => (5Z)-11alpha-Hydroxy-9,15-dioxoprostanoate. (5Z)-11alpha-Hydroxy-9,15-dioxoprostanoate + NADP+ <=> (5Z,13E)-11alpha-Hydroxy-9,15-dioxoprost-5,13-dienoate + NADPH + H+ (R04557, EC 1.3.1.48). Catalysed by prostaglandin reductase 3: Ptgr3; prostaglandin reductase 1: Ptgr1; prostaglandin reductase 2: Ptgr2.
- Prostaglandin E2 => Prostaglandin F2alpha. Prostaglandin F2alpha + NADP+ <=> Prostaglandin E2 + NADPH + H+ (R02581, EC 1.1.1.184, 1.1.1.189). Catalysed by carbonyl reductase 1: 121141872, 121141873, 121141874; carbonyl reductase 2: 110340860, 121141594, 121141595; carbonyl reductase 3: Cbr3 (106021442).
- Prostaglandin H2 <=> Prostaglandin D2 (R02266, EC 5.3.99.2). Catalysed by prostaglandin-H2 D-isomerase: Ptgds (101824112); prostaglandin-H2 D-isomerase / glutathione transferase: Hpgds (101832464).
- Prostaglandin D2 => 11-epi-Prostaglandin F2alpha. 11-epi-Prostaglandin F2alpha + NADP+ <=> Prostaglandin D2 + H+ + NADPH (R02799, EC 1.1.1.188). Catalysed by aldo-keto reductase family 1 member C3: 101841267.
- Prostaglandin H2 <=> Prostaglandin I2 (R02267, EC 5.3.99.4). Catalysed by prostacyclin synthase: Ptgis (101832459).
- Prostaglandin H2 <=> Thromboxane A2 (R02268, EC 5.3.99.5). Catalysed by thromboxane-A synthase: Tbxas1 (101825106).
- Prostaglandin H2 => Prostaglandin F2alpha. Thioredoxin + Prostaglandin H2 <=> Thioredoxin disulfide + Prostaglandin F2alpha (R09506, EC 1.11.1.20). Catalysed by prostamide/prostaglandin F2alpha synthase: Prxl2b (101839932).
- Arachidonate => 15(S)-HPETE. Arachidonate + Oxygen <=> 15(S)-HPETE (R01593, EC 1.13.11.33). Catalysed by arachidonate 15-lipoxygenase (second type) / 8-lipoxygenase (S-type): Alox15b (101838120).
- 15(S)-HPETE => (15S)-15-Hydroxy-5,8,11-cis-13-trans-eicosatetraenoate. 2 Glutathione + 15(S)-HPETE <=> Glutathione disulfide + (15S)-15-Hydroxy-5,8,11-cis-13-trans-eicosatetraenoate + H2O (R07035, EC 1.11.1.12). Catalysed by phospholipid-hydroperoxide glutathione peroxidase: Gpx4 (101837194).
- 15(S)-HPETE <=> 15H-11,12-EETA (R07042, EC 1.14.14.1). Catalysed by cytochrome P450 family 2 subfamily C: 101823450, 101829294, 101830378, 101831088, 101831527, 101832144, 101832611, 101841752, 101842021; cytochrome P450 family 2 subfamily J: 101830438, 101830700, 101841191, 101841462.
- 15H-11,12-EETA => 11,12,15-THETA. 15H-11,12-EETA + H2O <=> 11,12,15-THETA (R07044, EC 1.14.14.1). Catalysed by cytochrome P450 family 2 subfamily J: 101830438, 101830700, 101841191, 101841462.
- 15(S)-HPETE <=> 11H-14,15-EETA (R07043, EC 1.14.14.1). Catalysed by cytochrome P450 family 2 subfamily C: 101823450, 101829294, 101830378, 101831088, 101831527, 101832144, 101832611, 101841752, 101842021; cytochrome P450 family 2 subfamily J: 101830438, 101830700, 101841191, 101841462.
- 11H-14,15-EETA => 11,14,15-THETA. 11H-14,15-EETA + H2O <=> 11,14,15-THETA (R07045, EC 1.14.14.1). Catalysed by cytochrome P450 family 2 subfamily J: 101830438, 101830700, 101841191, 101841462.
- Arachidonate => 5(S)-HPETE. Arachidonate + Oxygen <=> 5(S)-HPETE (R01595, EC 1.13.11.34). Catalysed by arachidonate 5-lipoxygenase: Alox5 (101839970).
- 5(S)-HPETE => Leukotriene A4. 5(S)-HPETE <=> Leukotriene A4 + H2O (R03058, EC 1.13.11.34). Catalysed by arachidonate 5-lipoxygenase: Alox5.
- Leukotriene A4 => Leukotriene B4. Leukotriene A4 + H2O <=> Leukotriene B4 (R03057, EC 3.3.2.6). Catalysed by leukotriene-A4 hydrolase: Lta4h (101831384).
- Leukotriene B4 => 12-Keto-leukotriene B4. Leukotriene B4 + NAD+ <=> 12-Keto-leukotriene B4 + H+ + NADH (R03863, EC 1.3.1.48). Catalysed by prostaglandin reductase 3: Ptgr3; prostaglandin reductase 1: Ptgr1; prostaglandin reductase 2: Ptgr2.
- Leukotriene B4 => 12-Keto-leukotriene B4. Leukotriene B4 + NADP+ <=> 12-Keto-leukotriene B4 + H+ + NADPH (R03864, EC 1.3.1.48). Catalysed by prostaglandin reductase 3: Ptgr3; prostaglandin reductase 1: Ptgr1; prostaglandin reductase 2: Ptgr2.
- Leukotriene A4 => Leukotriene C4. Leukotriene A4 + Glutathione <=> Leukotriene C4 (R03059, EC 4.4.1.20). Catalysed by leukotriene-C4 synthase: Ltc4s (101829074).
- Leukotriene C4 => Leukotriene D4. Leukotriene C4 + H2O <=> Leukotriene D4 + L-Glutamate (R09875, EC 3.4.19.14). Catalysed by gamma-glutamyltranspeptidase / glutathione hydrolase / leukotriene-C4 hydrolase: Ggt1 (101822566), Ggt5 (101844907).
- 5(S)-HPETE => 5(S)-HETE. 2 Glutathione + 5(S)-HPETE <=> Glutathione disulfide + 5(S)-HETE + H2O (R07034, EC 1.11.1.12). Catalysed by phospholipid-hydroperoxide glutathione peroxidase: Gpx4.
- Arachidonate => 12(S)-HPETE. Arachidonate + Oxygen <=> 12(S)-HPETE (R01596, EC 1.13.11.31). Catalysed by arachidonate 12-lipoxygenase: 101839190, 101844629.
- 12(S)-HPETE <=> Hepoxilin A3 (R07039, EC 5.4.4.7). Catalysed by hydroperoxy icosatetraenoate dehydratase/isomerase: Aloxe3 (101838996).
- 12(S)-HPETE <=> Hepoxilin B3 (R07040, EC 5.4.4.7). Catalysed by hydroperoxy icosatetraenoate dehydratase/isomerase: Aloxe3.
- 12(S)-HPETE => 12(S)-HETE. 2 Glutathione + 12(S)-HPETE <=> Glutathione disulfide + 12(S)-HETE + H2O (R13043, EC 1.11.1.12). Catalysed by phospholipid-hydroperoxide glutathione peroxidase: Gpx4.
- 12(S)-HPETE => 12-OxoETE. 12(S)-HPETE <=> 12-OxoETE + H2O (R13045, EC 4.2.1.152). Catalysed by hydroperoxy icosatetraenoate dehydratase/isomerase: Aloxe3.
- Arachidonate => 12(R)-HPETE. Arachidonate + Oxygen <=> 12(R)-HPETE (R07038, EC 1.13.11.-). Catalysed by arachidonate 12-lipoxygenase (R-type): Alox12b (101838730).
- 12(R)-HPETE => 12-OxoETE. 12(R)-HPETE <=> 12-OxoETE + H2O (R13044, EC 4.2.1.152). Catalysed by hydroperoxy icosatetraenoate dehydratase/isomerase: Aloxe3.
- Arachidonate => 20-HETE. Arachidonate + [Reduced NADPH---hemoprotein reductase] + Oxygen <=> 20-HETE + [Oxidized NADPH---hemoprotein reductase] + H2O (R07041, EC 1.14.14.80). Catalysed by long-chain fatty acid omega-monooxygenase: 101822692; long-chain fatty acid omega-monooxygenase: 101823194, 101832451, 101832714, 101844652, 121132790.
- Arachidonate => 19(S)-HETE. Arachidonate + [Reduced NADPH---hemoprotein reductase] + Oxygen <=> 19(S)-HETE + [Oxidized NADPH---hemoprotein reductase] + H2O (R07046, EC 1.14.14.1, 1.14.14.80, 1.14.14.-). Catalysed by cytochrome P450 family 2 subfamily E1: 101843716; cytochrome P450 family 2 subfamily J: 101830438, 101830700, 101841191, 101841462; long-chain fatty acid omega-monooxygenase: 101822692; long-chain fatty acid omega-monooxygenase: 101823194, 101832451, 101832714, 101844652, 121132790.
- Arachidonate => 14,15-EET. Arachidonate + Oxygen + NADPH + H+ <=> 14,15-EET + NADP+ + H2O (R07048, EC 1.14.14.1). Catalysed by cytochrome P450 family 2 subfamily B: 101833813, 101844221, 101844487, 101844759, 110339371, 110339777, 121135526, 121135543; cytochrome P450 family 2 subfamily C: 101823450, 101829294, 101830378, 101831088, 101831527, 101832144, 101832611, 101841752, 101842021; cytochrome P450 family 2 subfamily J: 101830438, 101830700, 101841191, 101841462.
- 14,15-EET => 14,15-DHET. 14,15-EET + H2O <=> 14,15-DHET (R07108, EC 3.3.2.10). Catalysed by soluble epoxide hydrolase / lipid-phosphate phosphatase: Ephx2 (101836372).
- Arachidonate => 11,12-EET. Arachidonate + Oxygen + NADPH + H+ <=> 11,12-EET + NADP+ + H2O (R07050, EC 1.14.14.1). Catalysed by cytochrome P450 family 2 subfamily B: 101833813, 101844221, 101844487, 101844759, 110339371, 110339777, 121135526, 121135543; cytochrome P450 family 2 subfamily C: 101823450, 101829294, 101830378, 101831088, 101831527, 101832144, 101832611, 101841752, 101842021; cytochrome P450 family 2 subfamily J: 101830438, 101830700, 101841191, 101841462; long-chain fatty acid omega-monooxygenase: 101823194, 101832451, 101832714, 101844652, 121132790.
- 11,12-EET => 11,12-DHET. 11,12-EET + H2O <=> 11,12-DHET (R07109, EC 3.3.2.10). Catalysed by soluble epoxide hydrolase / lipid-phosphate phosphatase: Ephx2.
- Arachidonate => 8,9-EET. Arachidonate + Oxygen + NADPH + H+ <=> 8,9-EET + NADP+ + H2O (R07051, EC 1.14.14.1). Catalysed by cytochrome P450 family 2 subfamily B: 101833813, 101844221, 101844487, 101844759, 110339371, 110339777, 121135526, 121135543; cytochrome P450 family 2 subfamily C: 101823450, 101829294, 101830378, 101831088, 101831527, 101832144, 101832611, 101841752, 101842021; cytochrome P450 family 2 subfamily J: 101830438, 101830700, 101841191, 101841462.
- 8,9-EET => 8,9-DHET. 8,9-EET + H2O <=> 8,9-DHET (R07110, EC 3.3.2.10). Catalysed by soluble epoxide hydrolase / lipid-phosphate phosphatase: Ephx2.
- Arachidonate => 5,6-EET. Arachidonate + Oxygen + NADPH + H+ <=> 5,6-EET + NADP+ + H2O (R07052, EC 1.14.14.1). Catalysed by cytochrome P450 family 2 subfamily B: 101833813, 101844221, 101844487, 101844759, 110339371, 110339777, 121135526, 121135543; cytochrome P450 family 2 subfamily C: 101823450, 101829294, 101830378, 101831088, 101831527, 101832144, 101832611, 101841752, 101842021; cytochrome P450 family 2 subfamily J: 101830438, 101830700, 101841191, 101841462.
- 5,6-EET => 5,6-DHET. 5,6-EET + H2O <=> 5,6-DHET (R07111, EC 3.3.2.10). Catalysed by soluble epoxide hydrolase / lipid-phosphate phosphatase: Ephx2.
- Arachidonate => 8(S)-HPETE. Arachidonate + Oxygen <=> 8(S)-HPETE (R07053, EC 1.13.11.-). Catalysed by arachidonate 15-lipoxygenase (second type) / 8-lipoxygenase (S-type): Alox15b.
- Arachidonate => 16(R)-HETE. Arachidonate + Oxygen + NADPH + H+ <=> 16(R)-HETE + NADP+ + H2O (R07054, EC 1.14.14.1). Catalysed by cytochrome P450 family 2 subfamily C: 101823450, 101829294, 101830378, 101831088, 101831527, 101832144, 101832611, 101841752, 101842021.
